Organism: Anthocerotibacter panamensis C109, genome GCF_018389385.1 (Cyanobacteriota); 3 of 6 orthologous groups of one pathway present.

- PpsA, Phosphoenolpyruvate synthase/pyruvate phosphate dikinase (COG0574; EC 2.7.9.1;EC 2.7.9.2): IL331_RS00965 (WP_218081287.1, 816 aa), IL331_RS14985 (WP_218080184.1, 934 aa)
- Fbp, Fructose-1,6-bisphosphatase (COG0158; EC 3.1.3.11): IL331_RS09940 (WP_245395427.1, 339 aa)
- SuhB, Archaeal fructose-1,6-bisphosphatase (COG0483; EC 3.1.3.11): IL331_RS14340 (WP_218080064.1, 275 aa), IL331_RS18470 (WP_218080824.1, 266 aa)
Not found in this genome: PckA (COG1866), PckG (COG1274), FbpC (COG3855)

Pathway or system: Gluconeogenesis.
